EMBL GEMs Actinomyces ruminicola KPR 7B: Citric Acid Cycle
Organism: Actinomyces ruminicola KPR 7B
8 reactions and 8 genes.
The model file names no subsystems; reactions are grouped by the subsystem or pathway that their identifiers have in BiGG, VMH, KEGG or MetaCyc, so a group may be only a fragment of its pathway.

reaction | equation | compartment | EC | gene rule | PMID
AKGDb: Oxoglutarate dehydrogenase (dihydrolipoamide S-succinyltransferase) | Coenzyme A + S Succinyldihydrolipoamide => Succinyl-CoA + Dihydrolipoamide | cytosol | 2.3.1.61 | WP_092611497.1 | -
FUM: Fumarase | Fumarate + H2O <=> L-Malate | cytosol | 4.2.1.2 | WP_092611223.1 | -
MDH: Malate dehydrogenase | L-Malate + Nicotinamide adenine dinucleotide <=> H+ + Nicotinamide adenine dinucleotide - reduced + Oxaloacetate | cytosol | 1.1.1.37 | WP_092610328.1 or WP_092611291.1 or WP_092611721.1 | -
CS: Citrate synthase | Acetyl-CoA + H2O + Oxaloacetate => Citrate + Coenzyme A + H+ | cytosol | 2.3.3.3 | WP_092611038.1 | -
ACONT: Aconitase | Citrate <=> Isocitrate | cytosol | 4.2.1.3 | WP_092608728.1 | -
ACONTb: Aconitase (half-reaction B, Isocitrate hydro-lyase) | Cis-Aconitate + H2O <=> Isocitrate | cytosol | 4.2.1.3 | WP_092608728.1 | -
ICDHyr: Isocitrate dehydrogenase (NADP) | Isocitrate + Nicotinamide adenine dinucleotide phosphate <=> 2-Oxoglutarate + CO2 + Nicotinamide adenine dinucleotide phosphate - reduced | cytosol | 1.1.1.42 | WP_092610464.1 | -
ACONTa: Aconitase (half-reaction A, Citrate hydro-lyase) | Citrate <=> Cis-Aconitate + H2O | cytosol | 4.2.1.3 | WP_092608728.1 | -

Genes: WP_092608728.1, WP_092611497.1, WP_092611038.1, WP_092611223.1, WP_092610464.1, WP_092610328.1, WP_092611291.1, WP_092611721.1